Organism: Streptomyces taklimakanensis. Proteins placed by automatic annotation (unreviewed entries).

Member: thymidylate synthase (FAD) (EC 2.1.1.148). Genes: thyX (F0L17_19665, A0A6G2BGV0)
  dUMP + (6R)-5,10-methylene-5,6,7,8-tetrahydrofolate + NADPH + H(+) = dTMP + (6S)-5,6,7,8-tetrahydrofolate + NADP(+) [RHEA:29043]

Pathway: dTTP biosynthesis (pyrimidine metabolism) in Streptomyces taklimakanensis.
